# Lysine biosynthesis - Cellulomonas iranensis
KEGG pathway cira00300
Organism: Cellulomonas iranensis (Prokaryotes > Bacteria > Actinomycetota > Cellulomonas)
The steps and any description are KEGG's general ones. This genome's genes are matched to them by orthology.
Class: Metabolism > Amino acid metabolism

Lysine biosynthesis, succinyl-DAP pathway, aspartate => lysine (module M00016, complete in this genome):
1. L-Aspartate => 4-Phospho-L-aspartate. ATP + L-Aspartate <=> ADP + 4-Phospho-L-aspartate (R00480, EC 2.7.2.4). Catalysed by aspartate kinase: LFM56_02350.
2. 4-Phospho-L-aspartate => L-Aspartate 4-semialdehyde. L-Aspartate 4-semialdehyde + Orthophosphate + NADP+ <=> 4-Phospho-L-aspartate + NADPH + H+ (R02291, EC 1.2.1.11). Catalysed by aspartate-semialdehyde dehydrogenase: LFM56_02355.
3. L-Aspartate 4-semialdehyde => (2S,4S)-4-Hydroxy-2,3,4,5-tetrahydrodipicolinate. L-Aspartate 4-semialdehyde + Pyruvate <=> (2S,4S)-4-Hydroxy-2,3,4,5-tetrahydrodipicolinate + H2O (R10147, EC 4.3.3.7). Catalysed by 4-hydroxy-tetrahydrodipicolinate synthase: dapA (LFM56_10645).
4. (2S,4S)-4-Hydroxy-2,3,4,5-tetrahydrodipicolinate => 2,3,4,5-Tetrahydrodipicolinate. 2,3,4,5-Tetrahydrodipicolinate + NAD+ + H2O <=> (2S,4S)-4-Hydroxy-2,3,4,5-tetrahydrodipicolinate + NADH + H+ (R04198, EC 1.17.1.8). Catalysed by 4-hydroxy-tetrahydrodipicolinate reductase: dapB (LFM56_10685). Alternatively: 2,3,4,5-Tetrahydrodipicolinate + NADP+ + H2O <=> (2S,4S)-4-Hydroxy-2,3,4,5-tetrahydrodipicolinate + NADPH + H+ (R04199, EC 1.17.1.8). Catalysed by 4-hydroxy-tetrahydrodipicolinate reductase: dapB.
5. 2,3,4,5-Tetrahydrodipicolinate => N-Succinyl-2-L-amino-6-oxoheptanedioate. Succinyl-CoA + 2,3,4,5-Tetrahydrodipicolinate + H2O <=> CoA + N-Succinyl-2-L-amino-6-oxoheptanedioate (R04365, EC 2.3.1.117). Catalysed by 2,3,4,5-tetrahydropyridine-2,6-dicarboxylate N-succinyltransferase: dapD (LFM56_13400).
6. N-Succinyl-2-L-amino-6-oxoheptanedioate <=> N-Succinyl-LL-2,6-diaminoheptanedioate. N-Succinyl-LL-2,6-diaminoheptanedioate + 2-Oxoglutarate <=> N-Succinyl-2-L-amino-6-oxoheptanedioate + L-Glutamate (R04475, EC 2.6.1.17). Catalysed by acetylornithine/N-succinyldiaminopimelate aminotransferase: LFM56_10110; N-succinyldiaminopimelate aminotransferase: LFM56_13145.
7. N-Succinyl-LL-2,6-diaminoheptanedioate => LL-2,6-Diaminoheptanedioate. N-Succinyl-LL-2,6-diaminoheptanedioate + H2O <=> Succinate + LL-2,6-Diaminoheptanedioate (R02734, EC 3.5.1.18). Catalysed by succinyl-diaminopimelate desuccinylase: dapE (LFM56_13395).
8. LL-2,6-Diaminoheptanedioate <=> meso-2,6-Diaminoheptanedioate (R02735, EC 5.1.1.7). Catalysed by diaminopimelate epimerase: dapF (LFM56_10515).
9. meso-2,6-Diaminoheptanedioate => L-Lysine. meso-2,6-Diaminoheptanedioate <=> L-Lysine + CO2 (R00451, EC 4.1.1.20). Catalysed by diaminopimelate decarboxylase: lysA (LFM56_13045).

Further reactions:
* 2-Oxoadipate <=> L-2-Aminoadipate. L-2-Aminoadipate + 2-Oxoglutarate <=> 2-Oxoadipate + L-Glutamate (R01939, EC 2.6.1.39). Catalysed by 2-aminoadipate transaminase: LFM56_00055.
* meso-2,6-Diaminoheptanedioate => UDP-N-acetylmuramoyl-L-alanyl-gamma-D-glutamyl-meso-2,6-diaminopimelate. ATP + UDP-N-acetylmuramoyl-L-alanyl-D-glutamate + meso-2,6-Diaminoheptanedioate <=> ADP + Orthophosphate + UDP-N-acetylmuramoyl-L-alanyl-gamma-D-glutamyl-meso-2,6-diaminopimelate (R02788, EC 6.3.2.13). Catalysed by UDP-N-acetylmuramoyl-L-alanyl-D-glutamate--2,6-diaminopimelate ligase: LFM56_10365.
* UDP-N-acetylmuramoyl-L-alanyl-gamma-D-glutamyl-meso-2,6-diaminopimelate => UDP-N-acetylmuramoyl-L-alanyl-D-glutamyl-6-carboxy-L-lysyl-D-alanyl-D-alanine. ATP + UDP-N-acetylmuramoyl-L-alanyl-gamma-D-glutamyl-meso-2,6-diaminopimelate + D-Alanyl-D-alanine <=> ADP + Orthophosphate + UDP-N-acetylmuramoyl-L-alanyl-D-glutamyl-6-carboxy-L-lysyl-D-alanyl-D-alanine (R04617, EC 6.3.2.10). Catalysed by UDP-N-acetylmuramoyl-tripeptide--D-alanyl-D-alanine ligase: LFM56_10360.
* L-Homoserine <=> L-Aspartate 4-semialdehyde. L-Homoserine + NAD+ <=> L-Aspartate 4-semialdehyde + NADH + H+ (R01773, EC 1.1.1.3). Catalysed by homoserine dehydrogenase: LFM56_13010.
* L-Homoserine <=> L-Aspartate 4-semialdehyde. L-Homoserine + NADP+ <=> L-Aspartate 4-semialdehyde + NADPH + H+ (R01775, EC 1.1.1.3). Catalysed by homoserine dehydrogenase: LFM56_13010.

Modules complete in this genome:
* Lysine biosynthesis, succinyl-DAP pathway, aspartate => lysine (M00016)
